A KEGG organism pathway
Organism: Acinetobacter junii (Prokaryotes > Bacteria > other Gammaproteobacteria > Acinetobacter)
Derived from the reference map by orthology, which does not show that the pathway is active here.
Only part of this genome's gene assignments is listed here.

## Reaction sequence 1 (genes listed for only part of it)
(1) GTP => Formamidopyrimidine nucleoside triphosphate. GTP + H2O <=> Formamidopyrimidine nucleoside triphosphate (R00428, EC 3.5.4.16). Catalysed by GTP cyclohydrolase IA: BVL33_12515.
(2) Formamidopyrimidine nucleoside triphosphate => 2,5-Diaminopyrimidine nucleoside triphosphate. Formamidopyrimidine nucleoside triphosphate + H2O <=> 2,5-Diaminopyrimidine nucleoside triphosphate + Formate (R05046, EC 3.5.4.16). Catalysed by GTP cyclohydrolase IA: BVL33_12515.
(3) 2,5-Diaminopyrimidine nucleoside triphosphate <=> 2,5-Diamino-6-(5'-triphosphoryl-3',4'-trihydroxy-2'-oxopentyl)-amino-4-oxopyrimidine (R05048, EC 3.5.4.16). Catalysed by GTP cyclohydrolase IA: BVL33_12515.
(4) 2,5-Diamino-6-(5'-triphosphoryl-3',4'-trihydroxy-2'-oxopentyl)-amino-4-oxopyrimidine => 7,8-Dihydroneopterin 3'-triphosphate. 7,8-Dihydroneopterin 3'-triphosphate + H2O <=> 2,5-Diamino-6-(5'-triphosphoryl-3',4'-trihydroxy-2'-oxopentyl)-amino-4-oxopyrimidine (R04639, EC 3.5.4.16). Catalysed by GTP cyclohydrolase IA: BVL33_12515.
(5) 7,8-Dihydroneopterin 3'-triphosphate => 6-Carboxy-5,6,7,8-tetrahydropterin. Reaction R09959.
(6) 6-Carboxy-5,6,7,8-tetrahydropterin => 7-Carboxy-7-carbaguanine. Reaction R10002.
(7) 7-Carboxy-7-carbaguanine => 7-Cyano-7-carbaguanine. 2 ATP + Ammonia + 7-Carboxy-7-carbaguanine <=> 2 AMP + 2 Diphosphate + 7-Cyano-7-carbaguanine (R09978, EC 6.3.4.20). Catalysed by 7-cyano-7-deazaguanine synthase: BVL33_06990.
(8) 7-Cyano-7-carbaguanine => 7-Aminomethyl-7-carbaguanine. Reaction R07605.

## Further reactions
- 7,8-Dihydroneopterin => 6-(Hydroxymethyl)-7,8-dihydropterin. 7,8-Dihydroneopterin <=> Glycolaldehyde + 6-(Hydroxymethyl)-7,8-dihydropterin (R03504, EC 4.1.2.25). Catalysed by 7,8-dihydroneopterin aldolase/epimerase/oxygenase: BVL33_10940.
- 6-(Hydroxymethyl)-7,8-dihydropterin => 6-Hydroxymethyl-7,8-dihydropterin diphosphate. ATP + 6-(Hydroxymethyl)-7,8-dihydropterin <=> AMP + 6-Hydroxymethyl-7,8-dihydropterin diphosphate (R03503, EC 2.7.6.3). Catalysed by 2-amino-4-hydroxy-6-hydroxymethyldihydropteridine diphosphokinase: BVL33_10935.
- GTP => 2,5-Diamino-6-(5-phospho-D-ribosylamino)pyrimidin-4(3H)-one. GTP + 4 H2O <=> Formate + 2,5-Diamino-6-(5-phospho-D-ribosylamino)pyrimidin-4(3H)-one + 2 Orthophosphate (R00425, EC 3.5.4.25). Catalysed by 3,4-dihydroxy 2-butanone 4-phosphate synthase / GTP cyclohydrolase II: BVL33_01785.
- Precursor Z => Molybdopterin. Precursor Z + 2 Thiocarboxy-[sulfur-carrier protein] <=> Molybdopterin + 2 Sulfur-carrier protein (R09395, EC 2.8.1.12). Catalysed by molybdopterin synthase catalytic subunit: BVL33_09175.
- 7,8-Dihydroneopterin => 7,8-Dihydroxanthopterin. 7,8-Dihydroneopterin + Oxygen <=> 7,8-Dihydroxanthopterin + Formate + Glycolaldehyde (R11037, EC 1.13.11.81). Catalysed by 7,8-dihydroneopterin aldolase/epimerase/oxygenase: BVL33_10940.
- 7,8-Dihydroneopterin <=> 7,8-Dihydromonapterin (R11073, EC 5.1.99.8). Catalysed by 7,8-dihydroneopterin aldolase/epimerase/oxygenase: BVL33_10940.
- 4-Amino-4-deoxychorismate => 4-Aminobenzoate. 4-Amino-4-deoxychorismate <=> 4-Aminobenzoate + Pyruvate (R05553, EC 4.1.3.38). Catalysed by 4-amino-4-deoxychorismate lyase: BVL33_07040.

Name of this pathway: Folate biosynthesis - Acinetobacter junii
KEGG pathway ajn00790
Class: Metabolism > Metabolism of cofactors and vitamins

## Modules complete in this genome
- PreQ1 biosynthesis, GTP => 7-Aminomethyl-7-deazaguanine (M00988)
